One subsystem of EMBL GEMs Kitasatospora aureofaciens DM 1, a genome-scale metabolic model of Kitasatospora aureofaciens DM 1: 4 reactions and 1 gene.
The model file names no subsystems; reactions are grouped by the subsystem or pathway that their identifiers have in BiGG, VMH, KEGG or MetaCyc, so a group may be only a fragment of its pathway.

- Methanesulfonate + O2 + Flavin mononucleotide reduced => Formaldehyde + FMN + H+ + H2O + Sulfite in the cytosol. FmnRD dependent monooxygenase  methanesulfonate, encoded by IE236_RS15925.
- 4 H+ + 3 Nicotinamide adenine dinucleotide phosphate - reduced + Sulfite => 3 H2O + Hydrogen sulfide + 3 Nicotinamide adenine dinucleotide phosphate in the cytosol. Sulfite reductase  NADPH2 (EC 1.8.1.2), no gene assigned.
- O2 + Flavin mononucleotide reduced + Hexanesulfonate => FMN + H+ + H2O + Sulfite + Hexanal in the cytosol. FMN dependent monooxygenase  hexanesulfonate, encoded by IE236_RS15925.
- O2 + Taurine + Flavin mononucleotide reduced => FMN + H+ + H2O + Sulfite + Aminoacetaldehyde in the cytosol. FMN dependent monooxygenase  taurine, encoded by IE236_RS15925.

Subsystem: Phosphate and sulfur